A KEGG organism pathway
Organism: Kordiimonas sp. SCSIO 12610 (Prokaryotes > Bacteria > Alphaproteobacteria > Kordiimonas)
Derived from the reference map by orthology, which does not show that the pathway is active here.
Only part of this genome's gene assignments is listed here.

Genes
* folA (KFF44_11490): type 3 dihydrofolate reductase [K00287; EC 1.5.1.3]
* metH (KFF44_11745): 5-methyltetrahydrofolate--homocysteine methyltransferase [K00548; EC 2.1.1.13]
* KFF44_09810: serine hydroxymethyltransferase [K00600; EC 2.1.2.1]

This pathway is Folate transport and metabolism - Kordiimonas sp. SCSIO 12610.
KEGG pathway koz04981
Class: Organismal Systems > Digestive system
